Organism: Actinacidiphila oryziradicis. Proteins placed by automatic annotation (unreviewed entries).

Member: molybdopterin molybdotransferase (EC 2.10.1.1). Genes: FCI23_07310 (A0A4U0SRY0), FCI23_11990 (A0A4U0T8S1), FCI23_39385 (A0A4V5MY31)
  adenylyl-molybdopterin + molybdate = Mo-molybdopterin + AMP + H(+) [RHEA:35047]
Member: GTP 3',8-cyclase (EC 4.1.99.22). Genes: moaA (FCI23_20750, A0A4U0SJ93)
  GTP + AH2 + S-adenosyl-L-methionine = (8S)-3',8-cyclo-7,8-dihydroguanosine 5'-triphosphate + 5'-deoxyadenosine + L-methionine + A + H(+) [RHEA:49576]
Member: cyclic pyranopterin monophosphate synthase (EC 4.6.1.17). Genes: moaC (FCI23_39380, A0A4U0RZX7)
  (8S)-3',8-cyclo-7,8-dihydroguanosine 5'-triphosphate = cyclic pyranopterin phosphate + diphosphate [RHEA:49580]
Other members. Genes: FCI23_39375 (A0A4V5MXX8)

Pathway: molybdopterin biosynthesis (cofactor biosynthesis) in Actinacidiphila oryziradicis.
